Type IV secretion system in Faecalibaculum rodentium ALO17

Genome GCF_001564455.1 (Erysipelotrichia); 3 of 18 orthologous groups present.

- VirB4, Type IV secretion system ATPase VirB4 (COG3451): aalo17_RS02785 (WP_158507691.1, 889 aa)
- VirD4, Type IV secretion/DNA transfer system ATPase VirD4/TraG/TraD (COG3505): aalo17_RS02810 (WP_067555336.1, 709 aa)
- TraF, Type IV secretion/DNA transfer system protease TraF (COG4959): aalo17_RS08840 (WP_067558404.1, 208 aa), aalo17_RS10850 (WP_075884696.1, 186 aa)
Not found in this genome: VirB1 (COG6031), VirB2 (COG3838), VirB3 (COG3702), VirB5 (COG6032), VirB6 (COG3704), VirB7 (COG6033), VirB8 (COG3736), VirB9 (COG3504), VirB10 (COG2948), VirB11 (COG0630), VirD2 (COG3843), VirJ (COG3946), TrbD (COG5268), TrbF (COG3701), TrbL (COG3846)
